Organism: Microbulbifer yueqingensis. Proteins placed by automatic annotation (unreviewed entries).

Sub-pathway: precorrin-2 from uroporphyrinogen III
Step 1 of 1: uroporphyrinogen-III C-methyltransferase (EC 2.1.1.107); precorrin-2 dehydrogenase (EC 1.3.1.76); sirohydrochlorin ferrochelatase (EC 4.99.1.4). Genes: cysG (SAMN05216212_1721, A0A1G8ZQY2)
  uroporphyrinogen III + 2 S-adenosyl-L-methionine = precorrin-2 + 2 S-adenosyl-L-homocysteine + H(+) [RHEA:32459]
  precorrin-2 + NAD(+) = sirohydrochlorin + NADH + 2 H(+) [RHEA:15613]
  siroheme + 2 H(+) = sirohydrochlorin + Fe(2+) [RHEA:24360]

Pathway: siroheme biosynthesis (porphyrin-containing compound metabolism) in Microbulbifer yueqingensis.
